One subsystem of EMBL GEMs Lactobacillus shenzhenensis LY 73, a genome-scale metabolic model of Lactobacillus shenzhenensis LY 73: 4 reactions and 1 gene.
The model file names no subsystems; reactions are grouped by the subsystem or pathway that their identifiers have in BiGG, VMH, KEGG or MetaCyc, so a group may be only a fragment of its pathway.

1. Acetolactate synthase, EC 2.2.1.6
   H+ + 2 Pyruvate → (S)-2-Acetolactate + CO2  (cytosol)

2. Isoleucine transaminase, EC 2.6.1.42
   2-Oxoglutarate + L-Isoleucine ⇌ (S)-3-Methyl-2-oxopentanoate + L-Glutamate  (cytosol)
   Genes: WP_022529386.1

3. Leucine transaminase, EC 2.6.1.67
   2-Oxoglutarate + L-Leucine ⇌ 4-Methyl-2-oxopentanoate + L-Glutamate  (cytosol)
   Genes: WP_022529386.1

4. Valine transaminase, EC 2.6.1.6
   2-Oxoglutarate + L-Valine ⇌ 3-Methyl-2-oxobutanoate + L-Glutamate  (cytosol)
   Genes: WP_022529386.1

Subsystem: Valine, leucine, and isoleucine metabolism